Pathway: Polyketide sugar unit biosynthesis - Paenibacillus albicereus
KEGG pathway palr00523
Organism: Paenibacillus albicereus (Prokaryotes > Bacteria > Bacilli > Paenibacillus)
Derived from the reference map by orthology, which does not show that the pathway is active here.
Class: Metabolism > Metabolism of terpenoids and polyketides

dTDP-L-Rha biosynthesis, Glc-1P => dTDP-L-Rha (module M00793, complete in this genome)
1. D-Glucose 1-phosphate => dTDP-glucose. dTTP + D-Glucose 1-phosphate <=> Diphosphate + dTDP-glucose (R02328, EC 2.7.7.24). Catalysed by glucose-1-phosphate thymidylyltransferase: HGI30_05840, HGI30_07475, HGI30_21640.
2. dTDP-glucose => dTDP-4-oxo-6-deoxy-D-glucose. dTDP-glucose <=> dTDP-4-oxo-6-deoxy-D-glucose + H2O (R06513, EC 4.2.1.46). Catalysed by dTDP-glucose 4,6-dehydratase: rfbB (HGI30_05850), rfbB (HGI30_21630).
3. dTDP-4-oxo-6-deoxy-D-glucose <=> dTDP-4-dehydro-beta-L-rhamnose (R06514, EC 5.1.3.13). Catalysed by dTDP-4-dehydrorhamnose 3,5-epimerase: rfbC (HGI30_05845), rfbC (HGI30_21635).
4. dTDP-4-dehydro-beta-L-rhamnose => dTDP-L-rhamnose. dTDP-L-rhamnose + NADP+ <=> dTDP-4-dehydro-beta-L-rhamnose + NADPH + H+ (R02777, EC 1.1.1.133). Catalysed by dTDP-4-dehydrorhamnose reductase: rfbD (HGI30_05855), HGI30_07515, rfbD (HGI30_21625).

Compounds on the reference map, across all species
D-Glucose 1-phosphate; dTDP-4-dehydro-beta-L-rhamnose; dTDP-glucose; dTDP-6-deoxy-beta-L-talose; dTDP-L-rhamnose; dTDP-4-amino-4,6-dideoxy-D-glucose; dTDP-D-glucuronate; dTDP-3,4-dioxo-2,6-dideoxy-D-glucose; dTDP-D-fucose; dTDP-4-dimethylamino-4,6-dideoxy-5-C-methyl-D-allose; dTDP-4-oxo-5-C-methyl-L-rhamnose; dTDP-4-amino-4,6-dideoxy-5-C-methyl-D-allose; dTDP-4-oxo-6-deoxy-D-glucose; dTDP-3-oxo-6-deoxy-D-glucose; dTDP-3-oxo-4,6-dideoxy-D-glucose; dTDP-3-amino-3,4,6-trideoxy-D-glucose; dTDP-D-desosamine; dTDP-6-deoxy-D-allose; dTDP-3-methyl-4-oxo-2,6-dideoxy-L-allose; dTDP-L-mycarose; Maltol; dTDP-L-megosamine; dTDP-L-olivose; dTDP-L-oleandrose; dTDP-4-oxo-2,6-dideoxy-D-glucose; dTDP-3-amino-3,6-dideoxy-D-glucose; dTDP-4-oxo-6-deoxy-D-allose; dTDP-4-oxo-2,6-dideoxy-L-mannose; dTDP-4-oxo-2,6-dideoxy-D-allose; dTDP-D-mycaminose; dTDP-3-amino-2,3,6-trideoxy-4-keto-D-glucose; dTDP-5-dimethyl-L-lyxose; dTDP-3-oxo-2,6-dideoxy-D-glucose; dTDP-2,6-dideoxy-D-kanosamine; dTDP-D-angolosamine; dTDP-4-oxo-2,3,6-trideoxy-D-glucose; dTDP-4-amino-2,3,4,6-tetradeoxy-D-glucose; dTDP-D-forosamine; dTDP-3-methyl-4-oxo-2,6-dideoxy-D-glucose; dTDP-3-amino-3,6-dideoxy-alpha-D-galactopyranose; dTDP-3-dimethylamino-3,6-dideoxy-alpha-D-galactopyranose; dTDP-3-dehydro-6-deoxy-alpha-D-galactopyranose; dTDP-3-acetamido-3,6-dideoxy-alpha-D-galactopyranose; dTDP-alpha-D-fucofuranose; dTDP-3-O-methyl-4-oxo-2,6-dideoxy-L-mannose; dTDP-3-N,N-dimethylamino-2,3,6-trideoxy-4-keto-D-glucose; dTDP-3-N,N-dimethylamino-4-oxo-2,3,6-trideoxy-L-allose; dTDP-4-hydroxyamino-4,6-dideoxy-alpha-D-glucose; dTDP-4-deoxy-4-thio-alpha-D-digitoxose; dTDP-3-O-methyl-beta-L-rhamnose; dTDP-4-oxo-alpha-D-xylose; dTDP-4-oxo-2-deoxy-alpha-D-pentos-2-ene; dTDP-4-oxo-2-deoxy-beta-L-xylose; dTDP-4-amino-2,4-dideoxy-beta-L-xylose; dTDP-4-methylamino-2,4-dideoxy-beta-L-xylose; dTDP-4-ethylamino-3-O-methyl-2,4-dideoxy-L-threo-pentopyranose; dTDP-3-methyl-4-oxo-alpha-D-ribopyranose; dTDP-madurosamine

Modules complete in this genome
- dTDP-L-Rha biosynthesis, Glc-1P => dTDP-L-Rha (M00793)

Related pathways
- Novobiocin biosynthesis; Amino sugar and nucleotide sugar metabolism; Streptomycin biosynthesis; Biosynthesis of enediyne antibiotics
